Pathway: Other glycan degradation - Acanthopagrus latus (yellowfin seabream)
KEGG pathway alat00511
Organism: Acanthopagrus latus (yellowfin seabream) (Eukaryotes > Animals > Fishes > other Teleostei)
The steps and any description are KEGG's general ones. This genome's genes are matched to them by orthology.
Class: Metabolism > Glycan biosynthesis and metabolism

Genes
* neu1 (119016885): sialidase-1 [K01186; EC 3.2.1.18]
* man2c1 (119024097): alpha-mannosidase 2C1 [K01191; EC 3.2.1.24]
* manba (119005141): beta-mannosidase [K01192; EC 3.2.1.25]
* gba1 (119005482): lysosomal acid glucosylceramidase [K01201; EC 3.2.1.45]
* fuca2 (119004556): plasma alpha-L-fucosidase [K01206; EC 3.2.1.51]
* 119017225: tissue alpha-L-fucosidase-like [K01206; EC 3.2.1.51]
* 119017253: tissue alpha-L-fucosidase-like [K01206; EC 3.2.1.51]
* engase (119013622): cytosolic endo-beta-N-acetylglucosaminidase [K01227; EC 3.2.1.96]
* aga (119007490): N(4)-(beta-N-acetylglucosaminyl)-L-asparaginase [K01444; EC 3.5.1.26]
* 119020509: beta-galactosidase-like [K12309; EC 3.2.1.23]
* 119020517: beta-galactosidase-like [K12309; EC 3.2.1.23]
* man2b1 (119024353): lysosomal alpha-mannosidase [K12311; EC 3.2.1.24]
* man2b2 (119027246): epididymis-specific alpha-mannosidase [K12312; EC 3.2.1.24]
* 119020759: sialidase-3-like [K12357; EC 3.2.1.18]
* 119020761: sialidase-3-like [K12357; EC 3.2.1.18]
* 119030947: sialidase-3-like [K12357; EC 3.2.1.18]
* neu4 (119032353): sialidase-4 isoform X1 [K12357; EC 3.2.1.18]
* hexa (119024278): beta-hexosaminidase subunit alpha [K12373; EC 3.2.1.52]
* hexb (119029675): beta-hexosaminidase subunit beta isoform X1 [K12373; EC 3.2.1.52]
* hexd (119009544): hexosaminidase D [K14459; EC 3.2.1.52]
* gba2 (119027463): non-lysosomal glucosylceramidase [K17108; EC 3.2.1.45]
